Organism: Marchantia polymorpha
Source: MapMan bin assignment (MapMan store resource 538)

Component COX1 (1):
yp_009479726.1

Component COX2 (1):
yp_009479707.1

Component COX3 (1):
yp_009479710.1

Component COX5b (1):
mapoly0010s0004

Component COX5c (2):
mapoly0107s0003, mapoly0089s0043

Component COX6a (1):
mapoly0043s0104

Component COX6b (1):
mapoly0098s0035

MapMan bin: Cellular respiration > oxidative phosphorylation > cytochrome c oxidase complex > core components
Identifier: 2.4.5.1
Parent bin: Cellular respiration > oxidative phosphorylation > cytochrome c oxidase complex
Child terms with annotated genes: Cellular respiration > oxidative phosphorylation > cytochrome c oxidase complex > core components > component COX1 (1); Cellular respiration > oxidative phosphorylation > cytochrome c oxidase complex > core components > component COX2 (1); Cellular respiration > oxidative phosphorylation > cytochrome c oxidase complex > core components > component COX3 (1); Cellular respiration > oxidative phosphorylation > cytochrome c oxidase complex > core components > component COX5b (1); Cellular respiration > oxidative phosphorylation > cytochrome c oxidase complex > core components > component COX5c (2); Cellular respiration > oxidative phosphorylation > cytochrome c oxidase complex > core components > component COX6a (1); Cellular respiration > oxidative phosphorylation > cytochrome c oxidase complex > core components > component COX6b (1)
